Organism: Mus musculus (translated from human by orthology)
Evidence: text mining, prediction, high-throughput screens or automatic expansion of pathway diagrams; not curated as such by hand

Text-mined or predicted regulation:
1. Ar (Androgen receptor) induces transcription of [this gene product] [ExTRI; PMID 17885209, 24103312]
2. Elf3 (ETS-related transcription factor Elf-3) induces transcription of [this gene product] [ExTRI; PMID 19801644]
3. Hif1a (Hypoxia-inducible factor 1-alpha) regulates transcription of [this gene product] [HTRIdb, PAZAR, DoRothEA confidence D; PMID 19828020]
4. Nfe2l2 (Nuclear factor erythroid 2-related factor 2) induces transcription of [this gene product] [ExTRI; PMID 20427290]
5. Nr4a1 (Nuclear receptor subfamily 4 group A member 1) induces transcription of [this gene product] [ExTRI; PMID 15459248]
6. Transcription factors without a cited paper, each regulates transcription of [this gene product]: Ctcf, Egr1, Ets1, Tfap2c [PAZAR, DoRothEA confidence D]

Target: Gadd45gip1
Identifier: Q9CR59
Protein name: Large ribosomal subunit protein mL64